FOSB: predicted functional interactions
Reactome functional interaction network. Organism: Homo sapiens.

- FOSB has a predicted functional interaction (classifier score) with ATF2 (0.89), DUSP1 (0.89), FOS (0.93), PCGF6 (0.91).